S-adenosylmethioninamine biosynthesis in Sporolactobacillus nakayamae

Class: Amine and polyamine biosynthesis. Proteins placed by automatic annotation (unreviewed entries).

Sub-pathway: S-adenosylmethioninamine from S-adenosyl-L-methionine
Step 1 of 1: adenosylmethionine decarboxylase (EC 4.1.1.50). Genes: speD (SAMN02982927_02089, A0A1I2SWA3)
  S-adenosyl-L-methionine + H(+) = S-adenosyl 3-(methylsulfanyl)propylamine + CO2 [RHEA:15981]
